MapMan bin: Vesicle trafficking > endocytic trafficking > ubiquitylated cargo adaptation > cargo deubiquitination
Species: Carpinus fangiana
Database: MapMan bin assignment (PLAZA 5.0)
Identifier: 22.4.3.2
Parent bin: Vesicle trafficking > endocytic trafficking > ubiquitylated cargo adaptation
Child terms with annotated genes: Vesicle trafficking > endocytic trafficking > ubiquitylated cargo adaptation > cargo deubiquitination > deubiquitinase (AMSH) (3); Vesicle trafficking > endocytic trafficking > ubiquitylated cargo adaptation > cargo deubiquitination > deubiquitinase recruiting protein (BRO1) (1)

Vesicle trafficking > endocytic trafficking > ubiquitylated cargo adaptation > cargo deubiquitination > deubiquitinase (AMSH) (3):
- Cfa009150
- Cfa019752
- Cfa015482

Vesicle trafficking > endocytic trafficking > ubiquitylated cargo adaptation > cargo deubiquitination > deubiquitinase recruiting protein (BRO1) (1):
Cfa015793
